Pathway: Alanine, aspartate and glutamate metabolism - Mycobacterium kokjensenii
KEGG pathway mkk00250
Organism: Mycobacterium kokjensenii (Prokaryotes > Bacteria > Actinomycetota > Mycolicibacter)
Genes are placed on KEGG's reference pathway by orthology. The organism may not use every step.
Only part of this genome's gene assignments is listed here.
Class: Metabolism > Amino acid metabolism

GABA (gamma-Aminobutyrate) shunt (module M00027, complete in this genome)
1) L-Glutamate => 4-Aminobutanoate. L-Glutamate <=> 4-Aminobutanoate + CO2 (R00261, EC 4.1.1.15). Catalysed by glutamate decarboxylase: MU0083_002992.
2) 4-Aminobutanoate <=> Succinate semialdehyde. 4-Aminobutanoate + 2-Oxoglutarate <=> Succinate semialdehyde + L-Glutamate (R01648, EC 2.6.1.19). Catalysed by 4-aminobutyrate aminotransferase / (S)-3-amino-2-methylpropionate transaminase / 5-aminovalerate transaminase: gabT (MU0083_002221).
3) Succinate semialdehyde => Succinate. Succinate semialdehyde + NAD+ + H2O <=> Succinate + NADH + H+ (R00713, EC 1.2.1.16). Catalysed by succinate-semialdehyde dehydrogenase / glutarate-semialdehyde dehydrogenase: MU0083_000177. Alternatively: Succinate semialdehyde + NADP+ + H2O <=> Succinate + NADPH + H+ (R00714, EC 1.2.1.16, 1.2.1.79). Catalysed by succinate-semialdehyde dehydrogenase / glutarate-semialdehyde dehydrogenase: MU0083_000177.

Further reactions
L-Glutamate <=> Ammonia + 2-Oxoglutarate. L-Glutamate + NAD+ + H2O <=> 2-Oxoglutarate + Ammonia + NADH + H+ (R00243, EC 1.4.1.2). Catalysed by glutamate dehydrogenase: MU0083_001264.
L-Glutamate <=> Ammonia + 2-Oxoglutarate. L-Glutamate + NADP+ + H2O <=> 2-Oxoglutarate + Ammonia + NADPH + H+ (R00248, EC 1.4.1.13, 1.4.1.4). Catalysed by glutamate dehydrogenase (NADP+): gdhA (MU0083_000893); glutamate synthase (NADPH) large chain: gltB (MU0083_003821).
L-Glutamine + 2-Oxoglutarate => L-Glutamate. 2 L-Glutamate + NADP+ <=> L-Glutamine + 2-Oxoglutarate + NADPH + H+ (R00114, EC 1.4.1.13). Catalysed by glutamate synthase (NADPH) large chain: gltB.
L-Glutamine => Ammonia + L-Glutamate. L-Glutamine + H2O <=> L-Glutamate + Ammonia (R00256, EC 3.5.1.2, 6.3.5.5). Catalysed by glutaminase: glsA (MU0083_001183); carbamoyl-phosphate synthase large subunit: carB (MU0083_002158); carbamoyl-phosphate synthase small subunit: carA (MU0083_002159); phosphoribosylformylglycinamidine synthase subunit PurQ / glutaminase: purQ (MU0083_003311).
L-Glutamine => Carbamoyl phosphate. 2 ATP + L-Glutamine + HCO3- + H2O <=> 2 ADP + Orthophosphate + L-Glutamate + Carbamoyl phosphate (R00575, EC 6.3.5.5). Catalysed by carbamoyl-phosphate synthase large subunit: carB; carbamoyl-phosphate synthase small subunit: carA.
L-Glutamine => D-Glucosamine 6-phosphate. L-Glutamine + D-Fructose 6-phosphate <=> L-Glutamate + D-Glucosamine 6-phosphate (R00768, EC 2.6.1.16). Catalysed by glutamine---fructose-6-phosphate transaminase (isomerizing): glmS (MU0083_003001).
L-Glutamine => 5-Phosphoribosylamine. 5-Phosphoribosylamine + Diphosphate + L-Glutamate <=> L-Glutamine + 5-Phospho-alpha-D-ribose 1-diphosphate + H2O (R01072, EC 2.4.2.14). Catalysed by amidophosphoribosyltransferase: purF (MU0083_003303).
N6-(1,2-Dicarboxyethyl)-AMP => Fumarate. N6-(1,2-Dicarboxyethyl)-AMP <=> Fumarate + AMP (R01083, EC 4.3.2.2). Catalysed by adenylosuccinate lyase: purB (MU0083_003322).
N-(L-Arginino)succinate => Fumarate. N-(L-Arginino)succinate <=> Fumarate + L-Arginine (R01086, EC 4.3.2.1). Catalysed by argininosuccinate lyase: argH (MU0083_001713).

Modules complete in this genome
GABA (gamma-Aminobutyrate) shunt (M00027)
